Organism: Rhodotorula toruloides. Proteins placed by automatic annotation (unreviewed entries).

Sub-pathway: (S)-malate from isocitrate
Step 2 of 2: malate synthase (EC 2.3.3.9). Genes: FGENESH: predicted gene_10.131 (BN2166_0052940, A0A0K3CKG7)
  glyoxylate + acetyl-CoA + H2O = (S)-malate + CoA + H(+) [RHEA:18181]

Pathway: glyoxylate cycle (carbohydrate metabolism) in Rhodotorula toruloides.
